Pathway: Sulfur metabolism - Anopheles arabiensis
KEGG pathway aara00920
Organism: Anopheles arabiensis (Eukaryotes > Animals > Insects > Diptera)
Projected from a reference pathway through KEGG orthologs, so not all of it need apply to this organism.
Class: Metabolism > Energy metabolism

Sulfur is an essential element for life and the metabolism of organic sulfur compounds plays an important role in the global sulfur cycle. Sulfur occurs in various oxidation states ranging from +6 in sulfate to -2 in sulfide (H2S). Sulfate reduction can occur in both an energy consuming assimilatory pathway and an energy producing dissimilatory pathway. The assimilatory pathway, which is found in a wide range of organisms, produces reduced sulfur compounds for the biosynthesis of S-containing amino acids and does not lead to direct excretion of sulfide. In the dissimilatory pathway, which is restricted to obligatory anaerobic bacterial and archaeal lineages, sulfate (or sulfur) is the terminal electron acceptor of the respiratory chain producing large quantities of inorganic sulfide. Both pathways start from the activation of sulfate by reaction with ATP to form adenylyl sulfate (APS). In the assimilatory pathway APS is converted to 3'-phosphoadenylyl sulfate (PAPS) and then reduced to sulfite, and sulfite is further reduced to sulfide by the assimilatory sulfite reductase. In the dissimilatory pathway APS is directly reduced to sulfite, and sulfite is further reduced to sulfide by the dissimilatory sulfite reductase. The capacity for oxidation of sulfur is quite widespread among bacteria and archaea, comprising phototrophs and chemolithoautotrophs. The SOX (sulfur-oxidation) system is a well-known sulfur oxidation pathway and is found in both photosynthetic and non-photosynthetic sulfur-oxidizing bacteria. Green sulfur bacteria and purple sulfur bacteria carry out anoxygenic photosynthesis with reduced sulfur compounds such as sulfide and elemental sulfur, as well as thiosulfate (in some species with the SOX system), as the electron donor for photoautotrophic growth. In some chemolithoautotrophic sulfur oxidizers (such as Thiobacillus denitrificans), it has been suggested that dissimilatory sulfur reduction enzymes operate in the reverse direction, forming a sulfur oxidation pathway from sulfite to APS and then to sulfate.

Reactions:
* Sulfate <=> Adenylyl sulfate. ATP + Sulfate <=> Diphosphate + Adenylyl sulfate (R00529, EC 2.7.7.4). Catalysed by 3'-phosphoadenosine 5'-phosphosulfate synthase: Papss (120897474).
* Adenylyl sulfate => 3'-Phosphoadenylyl sulfate. ATP + Adenylyl sulfate <=> ADP + 3'-Phosphoadenylyl sulfate (R00509, EC 2.7.1.25). Catalysed by 3'-phosphoadenosine 5'-phosphosulfate synthase: Papss.
* 3'-Phosphoadenylyl sulfate => Adenylyl sulfate. 3'-Phosphoadenylyl sulfate + H2O <=> Adenylyl sulfate + Orthophosphate (R00508, EC 3.1.3.7). Catalysed by 3'(2'), 5'-bisphosphate nucleotidase: 120905464; Golgi-resident PAP phosphatase: 120896797.
* Sulfite => Sulfate. Sulfite + Oxygen + H2O <=> Sulfate + Hydrogen peroxide (R00533, EC 1.8.3.1). Catalysed by sulfite oxidase: shop (120899859).
* Hydrogen sulfide => S-Sulfanylglutathione. Hydrogen sulfide + Glutathione + Quinone <=> S-Sulfanylglutathione + Hydroquinone (R11929, EC 1.8.5.8). Catalysed by eukaryotic sulfide quinone oxidoreductase: Sqor (120895334).
* S-Sulfanylglutathione => Sulfite. S-Sulfanylglutathione + Oxygen + H2O <=> Glutathione + Sulfite (R08678, EC 1.13.11.18). Catalysed by sulfur dioxygenase: 120895108.
* Methanethiol => Hydrogen sulfide. Methanethiol + Oxygen + H2O <=> Hydrogen sulfide + Formaldehyde + Hydrogen peroxide (R01851, EC 1.8.3.4). Catalysed by methanethiol oxidase: 120902643.
* Thiosulfate => Sulfite. Thiosulfate + Cyanide ion <=> Sulfite + Thiocyanate (R01931, EC 2.8.1.1). Catalysed by thiosulfate/3-mercaptopyruvate sulfurtransferase: 120908734.
